One subsystem of EMBL GEMs Geobacter lovleyi SZ, a genome-scale metabolic model of Geobacter lovleyi SZ: 123 reactions and 54 genes.
The model file names no subsystems; reactions are grouped by the subsystem or pathway that their identifiers have in BiGG, VMH, KEGG or MetaCyc, so a group may be only a fragment of its pathway.

reaction | equation | compartment | EC | gene rule | PMID
1,2 diacylglycerol transport via flipping (periplasm to cytoplasm, n-C12:0) | 1,2-Diacyl-sn-glycerol (didodecanoyl, n-C12:0) [periplasm] => 1,2-Diacyl-sn-glycerol (didodecanoyl, n-C12:0) [cytosol] | several | - | - | -
1,2 diacylglycerol transport via flipping (periplasm to cytoplasm, n-C14:0) | 1,2-Diacyl-sn-glycerol (ditetradecanoyl, n-C14:0) [periplasm] => 1,2-Diacyl-sn-glycerol (ditetradecanoyl, n-C14:0) [cytosol] | several | - | - | -
1,2 diacylglycerol transport via flipping (periplasm to cytoplasm, n-C14:1) | 1,2-Diacyl-sn-glycerol (ditetradec-7-enoyl, n-C14:1) [periplasm] => 1,2-Diacyl-sn-glycerol (ditetradec-7-enoyl, n-C14:1) [cytosol] | several | - | - | -
1,2 diacylglycerol transport via flipping (periplasm to cytoplasm, n-C16:1) | 1,2-Diacyl-sn-glycerol (dihexadec-9-enoyl, n-C16:1) [periplasm] => 1,2-Diacyl-sn-glycerol (dihexadec-9-enoyl, n-C16:1) [cytosol] | several | - | - | -
2-Acyl-sn-glycero-3-phosphoethanolamine (n-C12:0) transporter via facilitated diffusion (periplasm) | 2-Acyl-sn-glycero-3-phosphoethanolamine (n-C12:0) [periplasm] => 2-Acyl-sn-glycero-3-phosphoethanolamine (n-C12:0) [cytosol] | several | - | - | -
2-Acyl-sn-glycero-3-phosphoethanolamine (n-C14:0) transporter via facilitated diffusion (periplasm) | 2-Acyl-sn-glycero-3-phosphoethanolamine (n-C14:0) [periplasm] => 2-Acyl-sn-glycero-3-phosphoethanolamine (n-C14:0) [cytosol] | several | - | - | -
2-Acyl-sn-glycero-3-phosphoethanolamine (n-C14:1) transporter via facilitated diffusion (periplasm) | 2-Acyl-sn-glycero-3-phosphoethanolamine (n-C14:1) [periplasm] => 2-Acyl-sn-glycero-3-phosphoethanolamine (n-C14:1) [cytosol] | several | - | - | -
2-Acyl-sn-glycero-3-phosphoethanolamine (n-C16:0) transporter via facilitated diffusion (periplasm) | 2-Acyl-sn-glycero-3-phosphoethanolamine (n-C16:0) [periplasm] => 2-Acyl-sn-glycero-3-phosphoethanolamine (n-C16:0) [cytosol] | several | - | - | -
2-Acyl-sn-glycero-3-phosphoethanolamine (n-C16:1) transporter via facilitated diffusion (periplasm) | 2-Acyl-sn-glycero-3-phosphoethanolamine (n-C16:1) [periplasm] => 2-Acyl-sn-glycero-3-phosphoethanolamine (n-C16:1) [cytosol] | several | - | - | -
2-Acyl-sn-glycero-3-phosphoethanolamine (n-C18:0) transporter via facilitated diffusion (periplasm) | 2-Acyl-sn-glycero-3-phosphoethanolamine (n-C18:0) [periplasm] => 2-Acyl-sn-glycero-3-phosphoethanolamine (n-C18:0) [cytosol] | several | - | - | -
2-Acyl-sn-glycero-3-phosphoethanolamine (n-C18:1) transporter via facilitated diffusion (periplasm) | 2-Acyl-sn-glycero-3-phosphoethanolamine (n-C18:1) [periplasm] => 2-Acyl-sn-glycero-3-phosphoethanolamine (n-C18:1) [cytosol] | several | - | - | -
2-Acyl-sn-glycero-3-phosphoglycerol (n-C12:0) transporter via facilitated diffusion (periplasm) | 2-Acyl-sn-glycero-3-phosphoglycerol (n-C12:0) [periplasm] => 2-Acyl-sn-glycero-3-phosphoglycerol (n-C12:0) [cytosol] | several | - | - | -
2-Acyl-sn-glycero-3-phosphoglycerol (n-C14:0) transporter via facilitated diffusion (periplasm) | 2-Acyl-sn-glycero-3-phosphoglycerol (n-C14:0) [periplasm] => 2-Acyl-sn-glycero-3-phosphoglycerol (n-C14:0) [cytosol] | several | - | - | -
2-Acyl-sn-glycero-3-phosphoglycerol (n-C14:1) transporter via facilitated diffusion (periplasm) | 2-Acyl-sn-glycero-3-phosphoglycerol (n-C14:1) [periplasm] => 2-Acyl-sn-glycero-3-phosphoglycerol (n-C14:1) [cytosol] | several | - | - | -
2-Acyl-sn-glycero-3-phosphoglycerol (n-C16:0) transporter via facilitated diffusion (periplasm) | 2-Acyl-sn-glycero-3-phosphoglycerol (n-C16:0) [periplasm] => 2-Acyl-sn-glycero-3-phosphoglycerol (n-C16:0) [cytosol] | several | - | - | -
2-Acyl-sn-glycero-3-phosphoglycerol (n-C16:1) transporter via facilitated diffusion (periplasm) | 2-Acyl-sn-glycero-3-phosphoglycerol (n-C16:1) [periplasm] => 2-Acyl-sn-glycero-3-phosphoglycerol (n-C16:1) [cytosol] | several | - | - | -
2-Acyl-sn-glycero-3-phosphoglycerol (n-C18:0) transporter via facilitated diffusion (periplasm) | 2-Acyl-sn-glycero-3-phosphoglycerol (n-C18:0) [periplasm] => 2-Acyl-sn-glycero-3-phosphoglycerol (n-C18:0) [cytosol] | several | - | - | -
2-Acyl-sn-glycero-3-phosphoglycerol (n-C18:1) transporter via facilitated diffusion (periplasm) | 2-Acyl-sn-glycero-3-phosphoglycerol (n-C18:1) [periplasm] => 2-Acyl-sn-glycero-3-phosphoglycerol (n-C18:1) [cytosol] | several | - | - | -
3,4DHBZ1t LPAREN pp RPAREN | H+ [periplasm] + 3,4-Dihydroxybenzoate [periplasm] <=> H+ [cytosol] + 3,4-Dihydroxybenzoate [cytosol] | several | - | WP_012469010.1 | -
H+/Isovalerate symport (periplasm) | H+ [periplasm] + 3-Methylbutanoic acid [periplasm] => H+ [cytosol] + 3-Methylbutanoic acid [cytosol] | several | - | WP_012469463.1 or WP_012470940.1 | -
Na+/Isovalerate symport (periplasm) | Sodium [periplasm] + 3-Methylbutanoic acid [periplasm] => Sodium [cytosol] + 3-Methylbutanoic acid [cytosol] | several | - | WP_012469463.1 or WP_012470940.1 | -
3OXOADPt LPAREN pp RPAREN | H+ [periplasm] + 3-Oxoadipate [periplasm] <=> H+ [cytosol] + 3-Oxoadipate [cytosol] | several | - | - | -
4-hydroxybenzoaldehyde transport in via proton symport  (periplasm) | H+ [periplasm] + 4-Hydroxybenzaldehyde [periplasm] => H+ [cytosol] + 4-Hydroxybenzaldehyde [cytosol] | several | - | - | -
Acetate reversible transport via proton symport (periplasm) | Acetate [periplasm] + H+ [periplasm] <=> Acetate [cytosol] + H+ [cytosol] | several | - | WP_012469463.1 or WP_012470940.1 | -
Na+/Acetate symport (periplasm) | Acetate [periplasm] + Sodium [periplasm] <=> Acetate [cytosol] + Sodium [cytosol] | several | - | WP_012469463.1 or WP_012470940.1 | -
D-alanyl-D-alanine (DalaDala) transport via ABC system (periplasm) | ATP [cytosol] + H2O [cytosol] + D-Alanyl-D-alanine [periplasm] => ADP [cytosol] + D-Alanyl-D-alanine [cytosol] + H+ [cytosol] + Phosphate [cytosol] | several | - | WP_012470069.1 and WP_012470070.1 and WP_012470087.1 and WP_012470088.1 and WP_012470152.1 | -
L-arginine transport via ABC system (periplasm) | ATP [cytosol] + H2O [cytosol] + L-Arginine [periplasm] => ADP [cytosol] + L-Arginine [cytosol] + H+ [cytosol] + Phosphate [cytosol] | several | 3.6.3.21 | WP_012468795.1 and WP_012471641.1 | -
Arsenite transporter via sodium antiport (periplasm) | Arsenite [cytosol] + Sodium [periplasm] => Sodium [cytosol] + Arsenite [periplasm] | several | - | WP_012469226.1 | -
L-asparate transport via proton symport (3 H) (periplasm) | L-Aspartate [periplasm] + 3 H+ [periplasm] => L-Aspartate [cytosol] + 3 H+ [cytosol] | several | - | WP_012471559.1 | -
Butyrate transport via proton symport, reversible (periplasm) | Butyrate (n-C4:0) [periplasm] + H+ [periplasm] <=> Butyrate (n-C4:0) [cytosol] + H+ [cytosol] | several | - | WP_012469463.1 or WP_012470940.1 | -
Butyrate transport via sodium symport (periplasm) | Butyrate (n-C4:0) [periplasm] + Sodium [periplasm] => Butyrate (n-C4:0) [cytosol] + Sodium [cytosol] | several | - | WP_012469463.1 or WP_012470940.1 | -
Benzoate transport in via proton symport (periplasm) | H+ [periplasm] + Benzoate [periplasm] => H+ [cytosol] + Benzoate [cytosol] | several | - | WP_012469010.1 | -
Calcium transport via ABC system (periplasm) | ATP [cytosol] + H2O [cytosol] + Calcium [periplasm] => ADP [cytosol] + Calcium [cytosol] + H+ [cytosol] + Phosphate [cytosol] | several | 3.6.3.8 | WP_012469869.1 | -
Catechol transport via diffusion   periplasm | Catechol [periplasm] <=> Catechol [cytosol] | several | - | - | -
L-Cysteinylglycine (Cys-Gly) transport via ABC system (periplasm) | ATP [cytosol] + H2O [cytosol] + Cys-Gly [periplasm] => ADP [cytosol] + Cys-Gly [cytosol] + H+ [cytosol] + Phosphate [cytosol] | several | - | WP_012470069.1 and WP_012470070.1 and WP_012470087.1 and WP_012470088.1 and WP_012470152.1 | -
CO2 transporter via diffusion (periplasm) | CO2 [periplasm] <=> CO2 [cytosol] | several | - | none (spontaneous) | -
P-cresol transport out via proton antiport (periplasm) | P-Cresol [cytosol] + H+ [periplasm] => H+ [cytosol] + P-Cresol [periplasm] | several | - | - | -
Copper transport via ABC system (periplasm) | ATP [cytosol] + H2O [cytosol] + Cu2+ [periplasm] => ADP [cytosol] + Cu2+ [cytosol] + H+ [cytosol] + Phosphate [cytosol] | several | 3.6.3.4 | WP_012469888.1 and WP_012469889.1 and WP_012469890.1 | -
L-cysteine export via facilitated transport | L-Cysteine [cytosol] => L-Cysteine [periplasm] | several | - | WP_012468625.1 | -
D-alanine transport in via proton symport (periplasm) | D-Alanine [periplasm] + H+ [periplasm] => D-Alanine [cytosol] + H+ [cytosol] | several | - | - | -
Ethanol reversible transport via diffusion (periplasm) | Ethanol [periplasm] <=> Ethanol [cytosol] | several | - | none (spontaneous) | -
Iron (III) transport via ABC system (GTP) (periplasm) | GTP [cytosol] + H2O [cytosol] + Fe3+ [periplasm] => Fe3+ [cytosol] + GDP [cytosol] + H+ [cytosol] + Phosphate [cytosol] | several | - | WP_012470514.1 | -
Enterochelin transport (secretion) | Enterochelin [cytosol] + H+ [periplasm] => H+ [cytosol] + Enterochelin [periplasm] | several | - | WP_012468166.1 | -
Fumarate transport via proton symport (3 H) (periplasm) | Fumarate [periplasm] + 3 H+ [periplasm] => Fumarate [cytosol] + 3 H+ [cytosol] | several | - | WP_012471559.1 | -
Succinate:fumarate antiporter (periplasm) | Succinate [cytosol] + Fumarate [periplasm] <=> Fumarate [cytosol] + Succinate [periplasm] | several | - | WP_012471559.1 | -
Succintate transport via proton symport (3 H) (periplasm) | 3 H+ [periplasm] + Succinate [periplasm] => 3 H+ [cytosol] + Succinate [cytosol] | several | - | WP_012471559.1 | -
Succinate transport out via proton antiport (periplasm) | Succinate [cytosol] + H+ [periplasm] => H+ [cytosol] + Succinate [periplasm] | several | - | - | -
D-galacturonate transport via proton symport, reversible (periplasm) | D-Galacturonate [periplasm] + H+ [periplasm] <=> D-Galacturonate [cytosol] + H+ [cytosol] | several | - | WP_083768601.1 | -
D-glucuronate transport via proton symport, reversible (periplasm) | D-Glucuronate [periplasm] + H+ [periplasm] <=> D-Glucuronate [cytosol] + H+ [cytosol] | several | - | WP_083768601.1 | -
Glycerol-3-phosphate : phosphate antiporter (periplasm) | Phosphate [cytosol] + Glycerol 3-phosphate [periplasm] => Glycerol 3-phosphate [cytosol] + Phosphate [periplasm] | several | - | - | -
Glycerol transport via channel (periplasm) | Glycerol [cytosol] <=> Glycerol [periplasm] | several | - | WP_012468972.1 (can also be spontaneous) | -
Guanine transport in via proton symport (periplasm) | Guanine [periplasm] + H+ [periplasm] => Guanine [cytosol] + H+ [cytosol] | several | - | WP_012469105.1 or WP_012470689.1 | -
Guanine transport via diffusion (periplasm) | Guanine [periplasm] <=> Guanine [cytosol] | several | - | WP_012470689.1 | -
H2O transport via diffusion (periplasm) | H2O [periplasm] <=> H2O [cytosol] | several | - | none (spontaneous) | -
H2s transport (periplasm) | Hydrogen sulfide [cytosol] => Hydrogen sulfide [periplasm] | several | - | none (spontaneous) | -
Hydrogen transport diffusion (periplasm) | H2 [periplasm] <=> H2 [cytosol] | several | - | none (spontaneous) | -
L-histidine transport via ABC system (periplasm) | ATP [cytosol] + H2O [cytosol] + L-Histidine [periplasm] => ADP [cytosol] + H+ [cytosol] + L-Histidine [cytosol] + Phosphate [cytosol] | several | 3.6.3.21 | WP_012468795.1 and WP_012471641.1 | -
Hypoxanthine transport in via proton symport (periplasm) | H+ [periplasm] + Hypoxanthine [periplasm] => H+ [cytosol] + Hypoxanthine [cytosol] | several | - | WP_012469105.1 | -
L-isoleucine transport via ABC system (periplasm) | ATP [cytosol] + H2O [cytosol] + L-Isoleucine [periplasm] => ADP [cytosol] + H+ [cytosol] + L-Isoleucine [cytosol] + Phosphate [cytosol] | several | - | WP_012469916.1 and WP_012469917.1 and WP_012469918.1 and WP_012469919.1 and WP_012469920.1 | -
KDO(2)-lipid IV A transport via ABC system (periplasm) | ATP [cytosol] + H2O [cytosol] + KDO(2)-lipid IV(A) [cytosol] => ADP [cytosol] + H+ [cytosol] + Phosphate [cytosol] + KDO(2)-lipid IV(A) [periplasm] | several | - | WP_012468856.1 | -
L-leucine transport via ABC system (periplasm) | ATP [cytosol] + H2O [cytosol] + L-Leucine [periplasm] => ADP [cytosol] + H+ [cytosol] + L-Leucine [cytosol] + Phosphate [cytosol] | several | - | WP_012469916.1 and WP_012469917.1 and WP_012469918.1 and WP_012469919.1 and WP_012469920.1 | -
Malate transport via proton symport (3 H) (periplasm) | 3 H+ [periplasm] + L-Malate [periplasm] => 3 H+ [cytosol] + L-Malate [cytosol] | several | - | WP_012471559.1 | -
Methanol reversible transport via diffusion (periplasm) | Methanol [periplasm] <=> Methanol [cytosol] | several | - | none (spontaneous) | -
Methanesulfonate transport via ABC system (periplasm) | ATP [cytosol] + H2O [cytosol] + Methanesulfonate [periplasm] => ADP [cytosol] + H+ [cytosol] + Methanesulfonate [cytosol] + Phosphate [cytosol] | several | - | - | -
Nitrate transport in via proton symport (periplasm) | H+ [periplasm] + Nitrate [periplasm] => H+ [cytosol] + Nitrate [cytosol] | several | - | WP_012470700.1 | -
Oxalate:Formate antiporter (periplasm) | Formate [cytosol] + Oxalate [periplasm] <=> Oxalate [cytosol] + Formate [periplasm] | several | - | WP_012470674.1 | -
Phosphatidate transport via ABC system (n-C12:0, periplasm) | ATP [cytosol] + H2O [cytosol] + 1,2-didodecanoyl-sn-glycerol 3-phosphate [cytosol] => ADP [cytosol] + H+ [cytosol] + Phosphate [cytosol] + 1,2-didodecanoyl-sn-glycerol 3-phosphate [periplasm] | several | - | WP_012468856.1 | -
Phosphatidate transport via ABC system (n-C14:0, periplasm) | ATP [cytosol] + H2O [cytosol] + 1,2-ditetradecanoyl-sn-glycerol 3-phosphate [cytosol] => ADP [cytosol] + H+ [cytosol] + Phosphate [cytosol] + 1,2-ditetradecanoyl-sn-glycerol 3-phosphate [periplasm] | several | - | WP_012468856.1 | -
Phosphatidate transport via ABC system (n-C14:1, periplasm) | ATP [cytosol] + H2O [cytosol] + 1,2-ditetradec-7-enoyl-sn-glycerol 3-phosphate [cytosol] => ADP [cytosol] + H+ [cytosol] + Phosphate [cytosol] + 1,2-ditetradec-7-enoyl-sn-glycerol 3-phosphate [periplasm] | several | - | WP_012468856.1 | -
Phosphatidate transport via ABC system (n-C16:0, periplasm) | ATP [cytosol] + H2O [cytosol] + 1,2-dihexadecanoyl-sn-glycerol 3-phosphate [cytosol] => ADP [cytosol] + H+ [cytosol] + Phosphate [cytosol] + 1,2-dihexadecanoyl-sn-glycerol 3-phosphate [periplasm] | several | - | WP_012468856.1 | -
Phosphatidate transport via ABC system (n-C16:1, periplasm) | ATP [cytosol] + H2O [cytosol] + 1,2-dihexadec-9-enoyl-sn-glycerol 3-phosphate [cytosol] => ADP [cytosol] + H+ [cytosol] + Phosphate [cytosol] + 1,2-dihexadec-9-enoyl-sn-glycerol 3-phosphate [periplasm] | several | - | WP_012468856.1 | -
Phosphatidate transport via ABC system (n-C18:0, periplasm) | ATP [cytosol] + H2O [cytosol] + 1,2-dioctadecanoyl-sn-glycerol 3-phosphate [cytosol] => ADP [cytosol] + H+ [cytosol] + Phosphate [cytosol] + 1,2-dioctadecanoyl-sn-glycerol 3-phosphate [periplasm] | several | - | WP_012468856.1 | -
Phosphatidate transport via ABC system (n-C18:1, periplasm) | ATP [cytosol] + H2O [cytosol] + 1,2-dioctadec-11-enoyl-sn-glycerol 3-phosphate [cytosol] => ADP [cytosol] + H+ [cytosol] + Phosphate [cytosol] + 1,2-dioctadec-11-enoyl-sn-glycerol 3-phosphate [periplasm] | several | - | WP_012468856.1 | -
Phosphatidylethanolamine transport via ABC system (n-C12:0, periplasm) | ATP [cytosol] + H2O [cytosol] + Phosphatidylethanolamine (didodecanoyl, n-C12:0) [cytosol] => ADP [cytosol] + H+ [cytosol] + Phosphate [cytosol] + Phosphatidylethanolamine (didodecanoyl, n-C12:0) [periplasm] | several | - | WP_012468856.1 or WP_012471098.1 | -
Phosphatidylethanolamine transport via ABC system (n-C14:0, periplasm) | ATP [cytosol] + H2O [cytosol] + Phosphatidylethanolamine (ditetradecanoyl, n-C14:0) [cytosol] => ADP [cytosol] + H+ [cytosol] + Phosphate [cytosol] + Phosphatidylethanolamine (ditetradecanoyl, n-C14:0) [periplasm] | several | - | WP_012468856.1 | -
Phosphatidylethanolamine transport via ABC system (n-C14:1, periplasm) | ATP [cytosol] + H2O [cytosol] + Phosphatidylethanolamine (ditetradec-7-enoyl, n-C14:1) [cytosol] => ADP [cytosol] + H+ [cytosol] + Phosphate [cytosol] + Phosphatidylethanolamine (ditetradec-7-enoyl, n-C14:1) [periplasm] | several | - | WP_012468856.1 | -
Phosphatidylethanolamine transport via ABC system (n-C16:0, periplasm) | ATP [cytosol] + H2O [cytosol] + Phosphatidylethanolamine (dihexadecanoyl, n-C16:0) [cytosol] => ADP [cytosol] + H+ [cytosol] + Phosphate [cytosol] + Phosphatidylethanolamine (dihexadecanoyl, n-C16:0) [periplasm] | several | - | WP_012468856.1 or WP_012471098.1 | -
Phosphatidylethanolamine transport via ABC system (n-C16:1, periplasm) | ATP [cytosol] + H2O [cytosol] + Phosphatidylethanolamine (dihexadec-9enoyl, n-C16:1) [cytosol] => ADP [cytosol] + H+ [cytosol] + Phosphate [cytosol] + Phosphatidylethanolamine (dihexadec-9enoyl, n-C16:1) [periplasm] | several | - | WP_012468856.1 or WP_012471098.1 | -
Phosphatidylethanolamine transport via ABC system (n-C18:0, periplasm) | ATP [cytosol] + H2O [cytosol] + Phosphatidylethanolamine (dioctadecanoyl, n-C18:0) [cytosol] => ADP [cytosol] + H+ [cytosol] + Phosphate [cytosol] + Phosphatidylethanolamine (dioctadecanoyl, n-C18:0) [periplasm] | several | - | WP_012468856.1 or WP_012471098.1 | -
Phosphatidylethanolamine transport via ABC system (n-C18:1, periplasm) | ATP [cytosol] + H2O [cytosol] + Phosphatidylethanolamine (dioctadec-11-enoyl, n-C18:1) [cytosol] => ADP [cytosol] + H+ [cytosol] + Phosphate [cytosol] + Phosphatidylethanolamine (dioctadec-11-enoyl, n-C18:1) [periplasm] | several | - | WP_012468856.1 or WP_012471098.1 | -
Phosphatidylglycerol transport via ABC system (n-C12:0, periplasm) | ATP [cytosol] + H2O [cytosol] + Phosphatidylglycerol (didodecanoyl, n-C12:0) [cytosol] => ADP [cytosol] + H+ [cytosol] + Phosphate [cytosol] + Phosphatidylglycerol (didodecanoyl, n-C12:0) [periplasm] | several | - | WP_012468856.1 | -
Phosphatidylglycerol transport via ABC system (n-C14:0, periplasm) | ATP [cytosol] + H2O [cytosol] + Phosphatidylglycerol (ditetradecanoyl, n-C14:0) [cytosol] => ADP [cytosol] + H+ [cytosol] + Phosphate [cytosol] + Phosphatidylglycerol (ditetradecanoyl, n-C14:0) [periplasm] | several | - | WP_012468856.1 | -
Phosphatidylglycerol transport via ABC system (n-C14:1, periplasm) | ATP [cytosol] + H2O [cytosol] + Phosphatidylglycerol (ditetradec-7-enoyl, n-C14:1) [cytosol] => ADP [cytosol] + H+ [cytosol] + Phosphate [cytosol] + Phosphatidylglycerol (ditetradec-7-enoyl, n-C14:1) [periplasm] | several | - | WP_012468856.1 | -
Phosphatidylglycerol transport via ABC system (n-C16:0, periplasm) | ATP [cytosol] + H2O [cytosol] + Phosphatidylglycerol (dihexadecanoyl, n-C16:0) [cytosol] => ADP [cytosol] + H+ [cytosol] + Phosphate [cytosol] + Phosphatidylglycerol (dihexadecanoyl, n-C16:0) [periplasm] | several | - | WP_012468856.1 | -
Phosphatidylglycerol transport via ABC system (n-C16:1, periplasm) | ATP [cytosol] + H2O [cytosol] + Phosphatidylglycerol (dihexadec-9-enoyl, n-C16:1) [cytosol] => ADP [cytosol] + H+ [cytosol] + Phosphate [cytosol] + Phosphatidylglycerol (dihexadec-9-enoyl, n-C16:1) [periplasm] | several | - | WP_012468856.1 | -
Phosphatidylglycerol transport via ABC system (n-C18:0, periplasm) | ATP [cytosol] + H2O [cytosol] + Phosphatidylglycerol (dioctadecanoyl, n-C18:0) [cytosol] => ADP [cytosol] + H+ [cytosol] + Phosphate [cytosol] + Phosphatidylglycerol (dioctadecanoyl, n-C18:0) [periplasm] | several | - | WP_012468856.1 | -
Phosphatidylglycerol transport via ABC system (n-C18:1, periplasm) | ATP [cytosol] + H2O [cytosol] + Phosphatidylglycerol (dioctadec-11-enoyl, n-C18:1) [cytosol] => ADP [cytosol] + H+ [cytosol] + Phosphate [cytosol] + Phosphatidylglycerol (dioctadec-11-enoyl, n-C18:1) [periplasm] | several | - | WP_012468856.1 | -
Phosphatidylglycerophosphate transport via ABC system (n-C12:0, periplasm) | ATP [cytosol] + H2O [cytosol] + Phosphatidylglycerophosphate (didodecanoyl, n-C12:0) [cytosol] => ADP [cytosol] + H+ [cytosol] + Phosphate [cytosol] + Phosphatidylglycerophosphate (didodecanoyl, n-C12:0) [periplasm] | several | - | WP_012468856.1 or WP_012471098.1 | -
Phosphatidylglycerophosphate transport via ABC system (n-C14:0, periplasm) | ATP [cytosol] + H2O [cytosol] + Phosphatidylglycerophosphate (ditetradecanoyl, n-C14:0) [cytosol] => ADP [cytosol] + H+ [cytosol] + Phosphate [cytosol] + Phosphatidylglycerophosphate (ditetradecanoyl, n-C14:0) [periplasm] | several | - | WP_012468856.1 | -
Phosphatidylglycerophosphate transport via ABC system (n-C14:1, periplasm) | ATP [cytosol] + H2O [cytosol] + Phosphatidylglycerophosphate (ditetradec-7-enoyl, n-C14:1) [cytosol] => ADP [cytosol] + H+ [cytosol] + Phosphate [cytosol] + Phosphatidylglycerophosphate (ditetradec-7-enoyl, n-C14:1) [periplasm] | several | - | WP_012468856.1 | -
Phosphatidylglycerophosphate transport via ABC system (n-C16:0, periplasm) | ATP [cytosol] + H2O [cytosol] + Phosphatidylglycerophosphate (dihexadecanoyl, n-C16:0) [cytosol] => ADP [cytosol] + H+ [cytosol] + Phosphate [cytosol] + Phosphatidylglycerophosphate (dihexadecanoyl, n-C16:0) [periplasm] | several | - | WP_012468856.1 or WP_012471098.1 | -
Phosphatidylglycerophosphate transport via ABC system (n-C16:1, periplasm) | ATP [cytosol] + H2O [cytosol] + Phosphatidylglycerophosphate (dihexadec-9-enoyl, n-C16:1) [cytosol] => ADP [cytosol] + H+ [cytosol] + Phosphate [cytosol] + Phosphatidylglycerophosphate (dihexadec-9-enoyl, n-C16:1) [periplasm] | several | - | WP_012468856.1 or WP_012471098.1 | -
Phosphatidylglycerophosphate transport via ABC system (n-C18:0, periplasm) | ATP [cytosol] + H2O [cytosol] + Phosphatidylglycerophosphate (dioctadecanoyl, n-C18:0) [cytosol] => ADP [cytosol] + H+ [cytosol] + Phosphate [cytosol] + Phosphatidylglycerophosphate (dioctadecanoyl, n-C18:0) [periplasm] | several | - | WP_012468856.1 or WP_012471098.1 | -
Phosphatidylglycerophosphate transport via ABC system (n-C18:1, periplasm) | ATP [cytosol] + H2O [cytosol] + Phosphatidylglycerophosphate (dioctadec-11-enoyl, n-C18:1) [cytosol] => ADP [cytosol] + H+ [cytosol] + Phosphate [cytosol] + Phosphatidylglycerophosphate (dioctadec-11-enoyl, n-C18:1) [periplasm] | several | - | WP_012468856.1 or WP_012471098.1 | -
Protoheme transport via ABC system (periplasm) | ATP [cytosol] + H2O [cytosol] + Protoheme [cytosol] => ADP [cytosol] + H+ [cytosol] + Phosphate [cytosol] + Protoheme [periplasm] | several | 3.6.3.41 | WP_012470064.1 and WP_012470066.1 and WP_041243321.1 | -
Inorganic diphosphatase (one proton translocation) (periplasm) | H2O [cytosol] + Diphosphate [cytosol] => 2 Phosphate [cytosol] + H+ [periplasm] | several | 3.6.1.1 | WP_012468908.1 | -
H+/Propionate symporter (periplasm) | H+ [periplasm] + Propionate (n-C3:0) [periplasm] => H+ [cytosol] + Propionate (n-C3:0) [cytosol] | several | - | WP_012469463.1 or WP_012470940.1 | -
Na+/Propionate symporter (periplasm) | Sodium [periplasm] + Propionate (n-C3:0) [periplasm] => Sodium [cytosol] + Propionate (n-C3:0) [cytosol] | several | - | WP_012469463.1 or WP_012470940.1 | -
Pyruvate reversible transport via proton symport (periplasm) | H+ [periplasm] + Pyruvate [periplasm] <=> H+ [cytosol] + Pyruvate [cytosol] | several | - | WP_012469463.1 or WP_012470940.1 | -
Pyruvate transport via sodium symport | Sodium [periplasm] + Pyruvate [periplasm] => Sodium [cytosol] + Pyruvate [cytosol] | several | - | WP_012469463.1 or WP_012470940.1 | -
D Tartrate facilitated transport periplasm | D-tartrate [periplasm] <=> D-tartrate [cytosol] | several | - | - | -
D-tartrate transport via proton symport (3 H) (periplasm) | 3 H+ [periplasm] + D-tartrate [periplasm] => 3 H+ [cytosol] + D-tartrate [cytosol] | several | - | WP_012471559.1 | -
Taurine transport via ABC system (periplasm) | ATP [cytosol] + H2O [cytosol] + Taurine [periplasm] => ADP [cytosol] + H+ [cytosol] + Phosphate [cytosol] + Taurine [cytosol] | several | 3.6.3.36 | - | -
Toluene transport via diffusion | Toluene [periplasm] <=> Toluene [cytosol] | several | - | - | -
UHBZ1t LPAREN pp RPAREN | H+ [periplasm] + 4-Hydroxybenzoate [periplasm] <=> 4-Hydroxybenzoate [cytosol] + H+ [cytosol] | several | - | WP_012469010.1 | -
Urea transport via facilitate diffusion (periplasm) | Urea [periplasm] <=> Urea [cytosol] | several | - | WP_012468972.1 | -
L-valine transport via ABC system (periplasm) | ATP [cytosol] + H2O [cytosol] + L-Valine [periplasm] => ADP [cytosol] + H+ [cytosol] + Phosphate [cytosol] + L-Valine [cytosol] | several | - | WP_012469916.1 and WP_012469917.1 and WP_012469918.1 and WP_012469919.1 and WP_012469920.1 | -
Arsenate reversible transport via symport (periplasm) | H+ [periplasm] + Arsenate [periplasm] <=> Arsenate [cytosol] + H+ [cytosol] | several | - | WP_012468670.1 | -
Arsenate transporter via sodium antiport (periplasm) | Arsenate [cytosol] + Sodium [periplasm] => Sodium [cytosol] + Arsenate [periplasm] | several | - | WP_012469226.1 | -
Cadmium (Cd+2) transport out via proton antiport (periplasm) | Cadmium [cytosol] + H+ [periplasm] + Potassium [periplasm] => H+ [cytosol] + Potassium [cytosol] + Cadmium [periplasm] | several | - | (WP_012468620.1 and WP_012468621.1 and WP_012468622.1 and WP_012469262.1) or (WP_012468620.1 and WP_012468621.1 and WP_012468622.1 and WP_012470060.1) or (WP_012469262.1 and WP_012471108.1 and WP_012471109.1 and WP_012471110.1) or (WP_012470060.1 and WP_012471108.1 and WP_012471109.1 and WP_012471110.1) | -
Ammonium transport out via K+ antiport (periplasm) | Potassium [cytosol] + Ammonium [periplasm] => Ammonium [cytosol] + Potassium [periplasm] | several | - | WP_012468555.1 or WP_012468663.1 | -
Cobalt transport out via proton antiporter (periplasm) | Co2+ [cytosol] + H+ [periplasm] + Potassium [periplasm] => H+ [cytosol] + Potassium [cytosol] + Co2+ [periplasm] | several | - | (WP_012468620.1 and WP_012468621.1 and WP_012468622.1 and WP_012469262.1) or (WP_012468620.1 and WP_012468621.1 and WP_012468622.1 and WP_012470060.1) or (WP_012469262.1 and WP_012471108.1 and WP_012471109.1 and WP_012471110.1) or (WP_012470060.1 and WP_012471108.1 and WP_012471109.1 and WP_012471110.1) | -
Iron(II) transport out via antiport (periplasm) | Fe2+ [cytosol] + H+ [periplasm] + Potassium [periplasm] => H+ [cytosol] + Potassium [cytosol] + Fe2+ [periplasm] | several | - | (WP_012468620.1 and WP_012468621.1 and WP_012468622.1 and WP_012469262.1) or (WP_012468620.1 and WP_012468621.1 and WP_012468622.1 and WP_012470060.1) or (WP_012469262.1 and WP_012471108.1 and WP_012471109.1 and WP_012471110.1) or (WP_012470060.1 and WP_012471108.1 and WP_012471109.1 and WP_012471110.1) | -
Iron (II) transport via ABC system (GTP) (periplasm) | GTP [cytosol] + H2O [cytosol] + Fe2+ [periplasm] => Fe2+ [cytosol] + GDP [cytosol] + H+ [cytosol] + Phosphate [cytosol] | several | - | WP_012470514.1 | -
H+/K+ gastric/non-gastric P-ATPase and ABC ATPase (periplasm) | ATP [cytosol] + H2O [cytosol] + Potassium [periplasm] => ADP [cytosol] + Potassium [cytosol] + Phosphate [cytosol] + H+ [periplasm] | several | 3.6.3.12 | WP_012471258.1 and WP_012471259.1 and WP_012471260.1 | -
Nickel transport out via antiport (periplasm) | Nickel [cytosol] + H+ [periplasm] + Potassium [periplasm] => H+ [cytosol] + Potassium [cytosol] + Nickel [periplasm] | several | - | (WP_012468620.1 and WP_012468621.1 and WP_012468622.1 and WP_012469262.1) or (WP_012468620.1 and WP_012468621.1 and WP_012468622.1 and WP_012470060.1) or (WP_012469262.1 and WP_012471108.1 and WP_012471109.1 and WP_012471110.1) or (WP_012470060.1 and WP_012471108.1 and WP_012471109.1 and WP_012471110.1) | -
Zinc transport out via antiport (periplasm) | Zinc [cytosol] + H+ [periplasm] + Potassium [periplasm] => H+ [cytosol] + Potassium [cytosol] + Zinc [periplasm] | several | - | (WP_012468620.1 and WP_012468621.1 and WP_012468622.1 and WP_012469262.1) or (WP_012468620.1 and WP_012468621.1 and WP_012468622.1 and WP_012470060.1) or (WP_012469262.1 and WP_012471108.1 and WP_012471109.1 and WP_012471110.1) or (WP_012470060.1 and WP_012471108.1 and WP_012471109.1 and WP_012471110.1) | -
Glutathione export via ABC system (cytoplasm to periplasm) | ATP [cytosol] + Reduced glutathione [cytosol] + H2O [cytosol] => ADP [cytosol] + H+ [cytosol] + Phosphate [cytosol] + Reduced glutathione [periplasm] | several | - | WP_012471098.1 | -
Reduced glutathione via ABC system (periplasm) | ATP [cytosol] + H2O [cytosol] + Reduced glutathione [periplasm] => ADP [cytosol] + Reduced glutathione [cytosol] + H+ [cytosol] + Phosphate [cytosol] | several | - | - | -
Indole transport via proton symport, irreversible (periplasm) | H+ [cytosol] + Indole [cytosol] => H+ [periplasm] + Indole [periplasm] | several | - | WP_041243555.1 or (WP_012471459.1 and WP_041243555.1) or (WP_012468254.1 and WP_012471459.1 and WP_041243555.1) | -
Indole transport via proton symport, reversible (periplasm) | H+ [periplasm] + Indole [periplasm] <=> H+ [cytosol] + Indole [cytosol] | several | - | - | -
L-lysine transport via ABC system (periplasm) | ATP [cytosol] + H2O [cytosol] + L-Lysine [periplasm] => ADP [cytosol] + H+ [cytosol] + L-Lysine [cytosol] + Phosphate [cytosol] | several | 3.6.3.21 | WP_012468795.1 and WP_012471641.1 | -
L-lysine transport out via proton antiport (cytoplasm to periplasm) | L-Lysine [cytosol] + H+ [periplasm] => H+ [cytosol] + L-Lysine [periplasm] | several | - | WP_012469002.1 | -

Subsystem: Transport, Inner Membrane